EMBL GEMs Bacillus acidiceler DSM 18954, a genome-scale metabolic model of Bacillus acidiceler DSM 18954: subsystems with one or two reactions
The model file names no subsystems; reactions are grouped by the subsystem or pathway that their identifiers have in BiGG, VMH, KEGG or MetaCyc, so a group may be only a fragment of its pathway.

Ubiquinone and other terpenoid-quinone biosynthesis
- 2-Oxoglutarate + H+ + Isochorismate -> 2-Succinyl-6-hydroxy-2,4-cyclohexadiene-1-carboxylate + CO2 + Pyruvate in the cytosol. 2 succinyl 6 hydroxy 2 4 cyclohexadiene 1 carboxylate synthase (EC 2.2.1.9, 2.5.1.64, 4.1.1.71), encoded by menD.

Aromatic Compounds Degradation, B Ketoadipate pathway
- Succinyl-CoA + 3-Oxoadipate -> 3-Oxoadipyl-CoA + Succinate in the cytosol. 3-oxoadipate CoA-transferase (EC 2.8.3.6), no gene assigned.

Benzoate degradation
- CoA + 3-Oxoadipyl-CoA -> Acetyl-CoA + Succinyl-CoA in the cytosol. 3-oxoadipyl-CoA thiolase (EC 2.3.1.174), encoded by B6K90_RS05410 or B6K90_RS07675.

Urea cycle and metabolism of amino groups
- 4-Aminobutanal + H2O + NADP+ -> 4-Aminobutanoate + 2 H+ + NADPH in the cytosol. 4-Aminobutyraldehyde:NAD+ oxidoreductase (EC 1.2.1.3), encoded by adh.

Vitamins & Cofactor Biosynthesis
- Acyl carrier protein + H2O -> Apoprotein + H+ + Pantetheine 4'-phosphate in the cytosol. [acyl-carrier-protein] phosphodiesterase (EC 3.1.4.14), encoded by B6K90_RS13265.

Alternate Carbon, Butanediol Metabolism
- CoA + NAD+ + R Acetoin -> Acetaldehyde + Acetyl-CoA + H+ + NADH in the cytosol. Acetoin dehydrogenase, encoded by B6K90_RS14385 and B6K90_RS14390 and B6K90_RS14395.

Nucleotides
- DAMP + DATP <-> 2 DADP in the cytosol. Adenylate kinase (d form), encoded by B6K90_RS20515.
- ATP + H+ + Sulfate -> Adenosine 5'-phosphosulfate + Diphosphate in the cytosol. Sulfate adenylyltransferase (EC 2.7.7.4), encoded by sat.

Purine metabolism (De novo)
- 5-amino-1-(5-phospho-D-ribosyl)imidazole + ATP + CO2 + H2O -> 5-amino-1-(5-phospho-D-ribosyl)imidazole-4-carboxylate + ADP + 2 H+ + Phosphate in the cytosol. Phosphoribosylaminoimidazole carboxylase  ATP dependent, encoded by purE and purK.

Stickland Reaction
- 2-Oxoglutarate + D-Alanine <-> D-Glutamate + Pyruvate in the cytosol. D-alanine transaminase (EC 2.6.1.21), encoded by dat.

Redox Metabolism
- Hydrogen peroxide + Methanol -> Formaldehyde + 2 H2O in the cytosol. Peroxidase (multiple substrates) (EC 1.11.1.7), encoded by katG.
- Formaldehyde + H2O + NAD+ -> Formate + 2 H+ + NADH in the cytosol. Aldehyde dehydrogenase  formaldehyde  NAD (EC 1.2.1.46), encoded by B6K90_RS06825 or B6K90_RS06900.

Phenylalanine, tyrosine and tryptophan biosynthesis
- Chorismate + Ammonium -> Anthranilate + H+ + H2O + Pyruvate in the cytosol. Anthranilate synthase 2 (EC 4.1.3.27), encoded by B6K90_RS09060 and WP_088012423.1.

ATP-driven transport
- ATP [cytosol] + H2O [cytosol] + L-Arginine [extracellular space] -> ADP [cytosol] + L-Arginine [cytosol] + H+ [cytosol] + Phosphate [cytosol]. L-arginine transport via ABC system (EC 3.6.3.21), encoded by B6K90_RS02165 and B6K90_RS02170 and B6K90_RS02180.

Glycine, serine and threonine metabolism
- Betaine aldehyde + H2O + NAD+ -> Glycine betaine + 2 H+ + NADH in the cytosol. Betaine-aldehyde dehydrogenase (EC 1.2.1.8), encoded by B6K90_RS13040 or B6K90_RS18070.
- Glycine + H+ + Lipoylprotein -> CO2 + S Aminomethyldihydrolipoylprotein in the cytosol. Glycine-cleavage complex (EC 1.4.4.2), encoded by gcvPB and gcvPA.

Alternate Carbon and Nitrogen source, Amines and Polyamines Metabolism
- Betaine aldehyde + H2O + NADP+ -> Glycine betaine + 2 H+ + NADPH in the cytosol. Betaine-aldehyde dehydrogenase (EC 1.2.1.8), encoded by B6K90_RS13040.
- H2O + Choline sulfate -> Choline + H+ + Sulfate in the cytosol. CHOLINE-SULFATASE-RXN (EC 3.1.6.6), encoded by B6K90_RS07015.

Aromatic Compound degradation
- H2O + NAD+ + Benzaldehyde -> 2 H+ + NADH + Benzoate in the cytosol. Benzaldehyde dehydrogenase (EC 1.2.1.29), encoded by B6K90_RS15880.
- H2O + NAD+ + 4-Hydroxybenzaldehyde -> 4-Hydroxybenzoate + 2 H+ + NADH in the cytosol. VNDH 2 (EC 1.2.1.64), encoded by B6K90_RS15880.

Cellulose Metabolism
- Phosphate + Cellobiose <-> D-Glucose 1-phosphate + D-Glucose in the cytosol. Cellobiose phosphorylase (EC 2.4.1.20), no gene assigned.

Other Amino Acid Metabolism
- Choline + NAD+ -> Betaine aldehyde + H+ + NADH in the cytosol. Choline dehydrogenase (EC 1.1.1.1), no gene assigned.
- D-Alanine + H2O + O2 -> Hydrogen peroxide + Ammonium + Pyruvate in the cytosol. D amino acid oxidase (EC 1.4.3.3), encoded by thiO.

Transport, ABC system
- ATP [cytosol] + H2O [cytosol] + Choline sulfate [periplasm] -> ADP [cytosol] + H+ [cytosol] + Phosphate [cytosol] + Choline sulfate [cytosol]. Choline sulfate ABC transporter, encoded by B6K90_RS03630 and B6K90_RS03640 and B6K90_RS03645.

Secondary transporters
- 2-Dehydro-3-deoxy-D-gluconate [extracellular space] + H+ [extracellular space] <-> 2-Dehydro-3-deoxy-D-gluconate [cytosol] + H+ [cytosol]. 2-dehydro-3-deoxy-D-gluconate transport via proton symport, reversible, encoded by kdgT.
- H+ [extracellular space] + D-Sorbitol [extracellular space] -> H+ [cytosol] + D-Sorbitol [cytosol]. D sorbitol transport in via proton symport, no gene assigned.

Folate biosynthesis
- Dihydroneopterin -> Glycolaldehyde + 2 Amino 4 hydroxy 6 hydroxymethyl 7 8 dihydropteridine in the cytosol. Dihydroneopterin aldolase, encoded by folB.
- 4-Aminobenzoate + 2 Amino 4 hydroxy 6 hydroxymethyl 7 8 dihydropteridine -> Dihydropteroate + H2O in the cytosol. Dihydropteroate synthase, encoded by folP.

Riboflavin metabolism
- GTP + 3 H2O -> Formate + 2 H+ + Diphosphate + 2 5 Diamino 6 hydroxy 4 5 phosphoribosylamino pyrimidine in the cytosol. GTP cyclohydrolase II, encoded by B6K90_RS08335 or B6K90_RS18155.
- H+ + H2O + 2 5 Diamino 6 hydroxy 4 5 phosphoribosylamino pyrimidine -> 5-Amino-6-(5'-phosphoribosylamino)uracil + Ammonium in the cytosol. Diaminohydroxyphosphoribosylaminopyrimidine deaminase, encoded by ribD.

Fatty acid synthesis
- 3 H+ + Malonyl-[acyl-carrier protein] + 2 NADPH + Octadecanoyl-ACP (n-C18:0ACP) -> Acyl carrier protein + CO2 + H2O + 2 NADP+ + Eicosanoyl-ACP (n-C20:0) in the cytosol. Fatty acid biosynthesis (n-C20:0), no gene assigned.

Methane metabolism
- Formate + NAD+ -> CO2 + NADH in the cytosol. Formate dehydrogenase (EC 1.2.1.2), encoded by fdhD and WP_088011160.1.

Photosynthesis
- H+ + NADP+ + 2 Reduced ferredoxin <-> NADPH + 2 Oxidized ferredoxin in the cytosol. Ferredoxin---NADP+ reductase (EC 1.18.1.2), no gene assigned.

Respiratory chain
- NADP+ + Reduced ferredoxin <-> H+ + NADPH + Oxidized ferredoxin in the cytosol. FRDO (EC 1.18.1.2), no gene assigned.

One carbon pool by folate
- 5,6,7,8-Tetrahydrofolate + S Aminomethyldihydrolipoylprotein -> 5,10-Methylenetetrahydrofolate + Ammonium + Dihydrolipolprotein in the cytosol. Glycine cleavage complex (EC 2.1.2.10), encoded by gcvT or (gcvH and gcvT).

Galactose metabolism
- H2O + Tryptophanyl-beta-D-glucuronide -> D-Glucuronate + H+ + L-Tryptophan in the cytosol. Beta-glucuronidase (tryptophanyl), no gene assigned.
- L-Tryptophan + UDP-D-glucuronate <-> UDP + Tryptophanyl-beta-D-glucuronide in the cytosol. Glucuronosyltransferase (tryptophanyl), no gene assigned.

Glycogen Metabolism
- 1124 H2O + Glycogen (n=1500 repeat units) (glc alpha 1,4/6 glc) -> 750 D-Glucose + 375 Maltose in the extracellular space. Glycogen hydrolysis by samylases, encoded by B6K90_RS11980.

Nitrite metabolism
- 2 H+ + NADH + Hydroxylamine -> H2O + NAD+ + Ammonium in the cytosol. Hydroxylamine reductase (EC 1.7.99.1), encoded by hcp.

Terpenoid backbone biosynthesis
- Hydroxymethylglutaryl CoA -> Acetoacetate + Acetyl-CoA in the cytosol. Hydroxymethylglutaryl-CoA lyase (EC 4.1.3.4), encoded by B6K90_RS08905.

Central Metabolism
- Myo-Inositol + NAD+ -> H+ + NADH + 2-Inosose in the cytosol. Inositol 2-dehydrogenase (EC 1.1.1.18), encoded by B6K90_RS00805 or B6K90_RS05765 or B6K90_RS19800.
- Acetoacetate + Succinyl-CoA -> Acetoacetyl-CoA + Succinate in the cytosol. 3-oxoacid CoA-transferase (Succinyl-CoA: acetoacetate) (EC 2.8.3.5), encoded by WP_088010846.1 or (B6K90_RS07695 and B6K90_RS07690).

Starch and sucrose metabolism
- H2O + Maltose -> 2 D-Glucose in the cytosol. Alpha glucosidase (EC 3.2.1.20), encoded by B6K90_RS10925 or B6K90_RS18445.
- Maltose + Phosphate -> D-Glucose + Beta D Glucose 1 phosphate in the cytosol. Maltose phosphorylase (EC 2.4.1.8), encoded by B6K90_RS18755.

1 2 Propanediol Catabolism
- CoA + NAD+ + Propanal <-> H+ + NADH + Propanoyl-CoA in the cytosol. Methylmalonate-semialdehyde dehydrogenase (propanol) (EC 1.2.1.87), encoded by B6K90_RS06590 or B6K90_RS13930.

Inositol Metabolism
- CoA + Malonate semialdehyde + NAD+ -> Acetyl-CoA + CO2 + NADH in the cytosol. Methylmalonate-semialdehyde dehydrogenase (malonic semialdehyde) (EC 1.2.1.27), encoded by B6K90_RS06590 or B6K90_RS13930.

Nicotinate and nicotinamide metabolism
- H+ + Nicotinate + 5-Phospho-alpha-D-ribose 1-diphosphate -> Nicotinate D-ribonucleotide + Diphosphate in the cytosol. NAPRTase (EC 2.4.2.11), encoded by B6K90_RS07950.

Other
- H+ + Ammonia <-> Ammonium in the cytosol. Ammomnium proton dissociation, spontaneous (no gene).

Biomass and maintenance functions
- ATP + H2O -> ADP + H+ + Phosphate in the cytosol. Nucleoside-triphosphatase (ATP) (EC 3.6.4.9), encoded by rsgA or dnaK or ftsH.
- ATP + H2O -> ADP + H+ + Phosphate in the cytosol. ATP maintenance requirement (EC 3.6.1.15, 3.6.1.3, 3.6.1.5), spontaneous (no gene).

Nitrate Reduction Pathway
- 5 H+ + Nitrite + 2 Ferredoxin (reduced form 4:2) -> H2O + 2 Ferredoxin (oxidized form 4:2) + Hydroxylamine in the cytosol. Nitrite Reductase (hydroxylamine forming), no gene assigned.

Photorespiration/Glyoxylate Degredation
- H+ + Oxalate -> CO2 + Formate in the cytosol. Oxalate decarboxylase (EC 4.1.1.2), encoded by B6K90_RS05970 or B6K90_RS11275.

Gluconeogenesis
- H+ + Pyruvate + Lipoamide -> CO2 + S-Acetyldihydrolipoamide in the cytosol. Pyruvate dehydrogenase (lipoamide) (EC 1.2.4.1), no gene assigned.
- CoA + S-Acetyldihydrolipoamide <-> Acetyl-CoA + Dihydrolipoamide in the cytosol. Pyruvate dehydrogenase (dihydrolipoamide) reversible (EC 2.3.1.12), no gene assigned.

Respiration
- ATP + Diphosphate -> ADP + Inorganic triphosphate in the cytosol. Polyphosphate kinase, encoded by B6K90_RS21945.

Vitamins and Cofactor Biosynthesis
- D-4'-Phosphopantothenate + CTP + L-Cysteine -> N-((R)-4-Phosphopantothenoyl)-L-cysteine + CDP + H+ + Phosphate in the cytosol. Phosphopantothenate-cysteine ligase (EC 6.3.2.5), encoded by coaBC.

Raffinose Metabolism
- H2O + Raffinose -> D-Fructose + Melibiose in the cytosol. Raffinose hydrolyzing enzyme (EC 3.2.1.26), encoded by B6K90_RS03905 or WP_088014194.1.

Alternate Carbon source
- H2O + Raffinose -> D-Fructose + Melibiose in the periplasm. Raffinose hydrolase (EC 3.2.1.26), encoded by WP_088014194.1.

Cofactor Metabolism
- Fe2+ + Sirohydrochlorin 2 -> 2 H+ + Siroheme in the cytosol. SHCHF2, encoded by rsmI.

Glycogen and sucrose metabolism
- D-Fructose 6-phosphate + UDPglucose -> H+ + Sucrose 6-phosphate + UDP in the cytosol. Sucrose phosphate synthase (EC 2.4.1.14), encoded by B6K90_RS16325.

Oxidoreduction of electron transfer metabolites
- H+ + NADPH + Succinyl-CoA <-> CoA + NADP+ + Succinic semialdehyde in the cytosol. Succinyl-coA reductase (NADPH) (EC 1.2.1.76), encoded by WP_088013211.1.

SUC transport
- ATP [cytosol] + H2O [cytosol] + Sucrose [extracellular space] -> ADP [cytosol] + H+ [cytosol] + Phosphate [cytosol] + Sucrose [cytosol]. Sucrose transport in via ABC transport, no gene assigned.

Lipopolysaccharide biosynthesis
- DTDP-L-rhamnose + NADP+ <-> DTDP-4-dehydro-6-deoxy-L-mannose + H+ + NADPH in the cytosol. DTDP-4-dehydrorhamnose reductase (EC 1.1.1.133), encoded by rfbD.

Cofactor and Prosthetic Group Metabolism
- Hydrogen peroxide + Reduced thioredoxin -> 2 H2O + Oxidized thioredoxin in the cytosol. Hydrogen peroxide reductase (thioredoxin) (EC 1.11.1.16), encoded by (B6K90_RS00290 and B6K90_RS16860) or (B6K90_RS04350 and bcp).

Glycine, serine, alanine, and threonine metabolism
- L-Allo-threonine -> Acetaldehyde + Glycine in the cytosol. L-allo-Threonine Aldolase (EC 4.1.2.5), encoded by ltaE.
- L-Threonine -> Acetaldehyde + Glycine in the cytosol. Threonine aldolase (EC 4.1.2.5), encoded by ltaE.

Thiamine metabolism
- H2O + Thiamin -> 4-Amino-5-hydroxymethyl-2-methylpyrimidine + 4-Methyl-5-(2-hydroxyethyl)-thiazole + H+ in the cytosol. Thiaminase (EC 3.5.99.2), no gene assigned.

Tryptophan metabolism
- 2-Oxoglutarate + L-Tryptophan <-> L-Glutamate + Indolepyruvate in the cytosol. Tryptophan transaminase (EC 2.6.1.27), encoded by B6K90_RS04525 or B6K90_RS15820 or pdxR or B6K90_RS20825.

Aminosugar metabolism
- H2O + UDP-N-acetyl-D-glucosamine -> N-Acetyl-D-mannosamine + H+ + UDP in the cytosol. UDP-N-acetyl-D-glucosamine 2-epimerase (Hydrolysis) (EC 5.1.3.7), encoded by WP_088013337.1.